A KEGG organism pathway
Organism: Acetobacter aceti (Prokaryotes > Bacteria > Alphaproteobacteria > Acetobacter)
Projected from a reference pathway through KEGG orthologs, so not all of it need apply to this organism.

## Interactions and regulation (reference wiring, genes placed by orthology)
- Key: -> activation, -| inhibition, => induced expression, =| repressed expression, --- binding, -+- dissociation, ..> indirect effect, -/- lost interaction, ... state change.
- A0U92_09640 [dnaA] => A0U92_15665 [dnaB]
- A0U92_11205 [lon] -| A0U92_06400 [ccrM]
- the complex of clpP/A0U92_03720 [clpP] + A0U92_11210 [clpX] -| A0U92_01260 [ctrA]
- A0U92_01260 [ctrA] => A0U92_03985 [ftsQ]; A0U92_03975 [ftsZ]; A0U92_03980 [ftsA]; A0U92_04010 [ftsW]; A0U92_04005 [murG]; A0U92_06400 [ccrM]; A0U92_06555 [flp]

## Genes
- A0U92_11205: endopeptidase La [K01338; EC 3.4.21.53]
- A0U92_03720: ATP-dependent Clp protease proteolytic subunit [K01358; EC 3.4.21.92]
- clpP (A0U92_11215): ATP-dependent Clp protease proteolytic subunit [K01358; EC 3.4.21.92]
- A0U92_09640: chromosomal replication initiation protein DnaA [K02313]
- A0U92_15665: replicative DNA helicase [K02314; EC 5.6.2.3]
- A0U92_04005: UDP-N-acetylglucosamine--N-acetylmuramyl-(pentapeptide) pyrophosphoryl-undecaprenol N-acetylglucosamine transferase [K02563; EC 2.4.1.227]
- A0U92_06555: pilus assembly protein [K02651]
- A0U92_03975: cell division protein FtsZ [K03531]
- A0U92_11210: ATP-dependent Clp protease ATP-binding subunit ClpX [K03544]
- A0U92_04010: cell division protein FtsW [K03588; EC 2.4.99.28]
- A0U92_03985: hypothetical protein [K03589]
- A0U92_03980: cell division protein FtsA [K03590]
- A0U92_12175: RIP metalloprotease RseP [K11749; EC 3.4.24.-]
- A0U92_06400: modification methylase [K13581; EC 2.1.1.72]
- A0U92_01260: DNA-binding response regulator [K13584]

The pathway described above: Cell cycle - Caulobacter - Acetobacter aceti
KEGG pathway aace04112
Class: Cellular Processes > Cell growth and death

Cell cycle progression of Caulobacter crescentus is implemented by an elaborate transcriptional regulatory network. During the life cycle, Caulobacter divides asymmetrically producing two distinct cell types with specialized development programs. The sessile stalked cell immediately initiates a new round of division cycle, whereas the motile swarmer cell remains in the G1 phase for a defined interval before differentiating into the stalked cell and entering into the S phase. The division process is centered around three master regulator proteins, DnaA, GcrA, and CtrA. DnaA and GcrA together drive the synthesis of proteins needed to complete DNA replication. CtrA controls the transcription of a diverse group of genes, which are required for essential morphological, metabolic, and cell cycle events.
